One subsystem of EMBL GEMs Micromonospora lupini str Lupac 08, a genome-scale metabolic model of Micromonospora lupini str Lupac 08: 114 reactions and 73 genes.
The model file names no subsystems; reactions are grouped by the subsystem or pathway that their identifiers have in BiGG, VMH, KEGG or MetaCyc, so a group may be only a fragment of its pathway.

- 2',3'-Cyclic UMP + H2O -> 3'-UMP + H+ in the periplasm. 2',3'-cyclic-nucleotide phosphodiesterase (UMP) (periplasm) (EC 3.1.4.16), encoded by WP_007460396.1.
- 3'-UMP + H2O -> Phosphate + Uridine in the periplasm. 3'-nucleotidase (UMP) (periplasm) (EC 3.1.3.6), encoded by WP_007460396.1.
- 2',3'-Cyclic CMP + H2O -> 3'-cmp + H+ in the periplasm. 2',3'-cyclic-nucleotide phosphodiesterase (CMP) (periplasm) (EC 3.1.4.16), encoded by WP_007460396.1.
- 3'-cmp + H2O -> Cytidine + Phosphate in the periplasm. 3'-nucleotidase (CMP) (periplasm) (EC 3.1.3.6), encoded by WP_007460396.1.
- 2',3'-Cyclic AMP + H2O -> 3'-AMP + H+ in the periplasm. 2',3'-cyclic-nucleotide phosphodiesterase (AMP) (periplasm) (EC 3.1.4.16), encoded by WP_007460396.1.
- 3'-AMP + H2O -> Adenosine + Phosphate in the periplasm. 3'-nucleotidase (AMP) (periplasm) (EC 3.1.3.6), encoded by WP_007460396.1.
- 2',3'-Cyclic GMP + H2O -> 3'-GMP + H+ in the periplasm. 2',3'-cyclic-nucleotide phosphodiesterase (GMP) (periplasm) (EC 3.1.4.16), encoded by WP_007460396.1.
- 3'-GMP + H2O -> Guanosine + Phosphate in the periplasm. 3'-nucleotidase (GMP) (periplasm) (EC 3.1.3.6), encoded by WP_007460396.1.
- AMP + ATP <-> 2 ADP in the cytosol. Adenylate kinase (EC 2.7.4.3), encoded by WP_007465256.1.
- AMP + GTP <-> ADP + GDP in the cytosol. Adentylate kinase (GTP) (EC 2.7.4.4), encoded by WP_007465256.1.
- ATP -> CAMP + Diphosphate in the cytosol. Adenylate cyclase (EC 4.6.1.1), encoded by WP_007458231.1 or WP_007463124.1 or WP_007466192.1.
- CAMP + H2O -> AMP + H+ in the cytosol. 3',5'-cyclic-nucleotide phosphodiesterase (EC 3.1.4.53), encoded by WP_007456312.1 or WP_007466232.1.
- ADPribose + H2O -> AMP + 2 H+ + Alpha-D-Ribose 5-phosphate in the cytosol. ADPribose diphosphatase (EC 3.6.1.13), encoded by WP_007454296.1 or WP_007454749.1 or WP_007458513.1 or WP_007459277.1 or WP_007463342.1 or WP_007464923.1.
- 2 ATP + H+ -> P1,P4-Bis(5'-adenosyl) tetraphosphate + Diphosphate in the cytosol. Ap4A synthetase (EC 2.7.7), encoded by WP_007466058.1.
- P1,P4-Bis(5'-adenosyl) tetraphosphate + H2O -> 2 ADP + 2 H+ in the cytosol. Ap4A hydrolase (EC 3.6.1.41), encoded by WP_007455725.1 or WP_007466163.1.
- ATP + H+ + H2O -> ITP + Ammonium in the cytosol. ATP amine hydrolysis (spontaneous) (EC 3.5.4.18), spontaneous (no gene).
- AMP + ITP <-> ADP + IDP in the cytosol. Adentylate kinase (ITP), encoded by WP_007465256.1.
- H2O + ITP -> H+ + IDP + Phosphate in the cytosol. Nucleoside-triphosphatase (ITP) (EC 3.6.1.5), encoded by WP_039908988.1.
- H2O + ITP -> H+ + IMP + Diphosphate in the cytosol. Nucleoside triphosphate pyrophosphorylase (itp) (EC 3.6.1.8), encoded by WP_007455674.1 or WP_007456124.1.
- H2O + IMP -> Inosine + Phosphate in the cytosol. 5'-nucleotidase (IMP) (EC 3.1.3.5), encoded by WP_007463545.1.
- Inosine + Phosphate <-> Hypoxanthine + Alpha-D-Ribose 1-phosphate in the cytosol. Purine-nucleoside phosphorylase (Inosine) (EC 2.4.2.15), encoded by WP_007466300.1.
- H2O + Hypoxanthine + NAD+ -> H+ + NADH + Xanthine in the cytosol. Hypoxanthine dehydrogenase (EC 1.17.1.4), encoded by WP_007462588.1.
- Phosphate + Xanthosine <-> Alpha-D-Ribose 1-phosphate + Xanthine in the cytosol. Purine-nucleoside phosphorylase (Xanthosine) (EC 2.4.2.1), encoded by WP_007466300.1.
- Adenosine + Phosphate <-> Adenine + Alpha-D-Ribose 1-phosphate in the cytosol. Purine-nucleoside phosphorylase (Adenosine) (EC 2.4.2.1), encoded by WP_007466300.1.
- Adenine + 5-Phospho-alpha-D-ribose 1-diphosphate -> AMP + Diphosphate in the cytosol. Adenine phosphoribosyltransferase (EC 2.4.2.8), encoded by WP_007454190.1 or WP_007458278.1.
- Deoxyadenosine + Phosphate <-> 2-Deoxy-D-ribose 1-phosphate + Adenine in the cytosol. Purine-nucleoside phosphorylase (Deoxyadenosine) (EC 2.4.2.1), encoded by WP_007466300.1.
- Deoxyuridine + Phosphate <-> 2-Deoxy-D-ribose 1-phosphate + Uracil in the cytosol. Deoxyuridine phosphorylase (EC 2.4.2.4), encoded by WP_007466300.1.
- Deoxyguanosine + Phosphate <-> 2-Deoxy-D-ribose 1-phosphate + Guanine in the cytosol. Purine-nucleoside phosphorylase (Deoxyguanosine) (EC 2.4.2.4), encoded by WP_007466300.1.
- Deoxyinosine + Phosphate <-> 2-Deoxy-D-ribose 1-phosphate + Hypoxanthine in the cytosol. Purine-nucleoside phosphorylase (Deoxyinosine) (EC 2.4.2.4), encoded by WP_007466300.1.
- Phosphate + Thymidine <-> 2-Deoxy-D-ribose 1-phosphate + Thymine in the cytosol. Thymidine phosphorylase (EC 2.4.2.4), encoded by WP_007455438.1.
- Hypoxanthine + 5-Phospho-alpha-D-ribose 1-diphosphate -> IMP + Diphosphate in the cytosol. Hypoxanthine phosphoribosyltransferase (Hypoxanthine) (EC 2.4.2.8), encoded by WP_007466123.1.
- Guanine + H+ + H2O -> Ammonium + Xanthine in the cytosol. Guanine deaminase (EC 3.5.4.3), encoded by WP_007464625.1.
- H2O + NAD+ + Xanthine -> H+ + NADH + Urate in the cytosol. Xanthine dehydrogenase (EC 1.17.1.4), encoded by WP_007462588.1.
- Guanine + 5-Phospho-alpha-D-ribose 1-diphosphate -> GMP + Diphosphate in the cytosol. Guanine phosphoribosyltransferase (EC 2.4.2.8), encoded by WP_007458278.1 or WP_007466123.1.
- ATP + GMP <-> ADP + GDP in the cytosol. Guanylate kinase (GMP:ATP) (EC 2.7.4.8), encoded by WP_007458372.1.
- GMP + H2O -> Guanosine + Phosphate in the cytosol. 5'-nucleotidase (GMP) (EC 3.1.3.5), encoded by WP_007460396.1 or WP_007463545.1.
- Guanosine + Phosphate <-> Guanine + Alpha-D-Ribose 1-phosphate in the cytosol. Purine-nucleoside phosphorylase (Guanosine) (EC 2.4.2.15), encoded by WP_007466300.1.
- 5-Phospho-alpha-D-ribose 1-diphosphate + Uracil -> Diphosphate + UMP in the cytosol. Uracil phosphoribosyltransferase (EC 2.4.2.9), encoded by WP_007455495.1 or WP_007458350.1.
- H2O + UMP -> Phosphate + Uridine in the cytosol. 5'-nucleotidase (UMP) (EC 3.1.3.5), encoded by WP_007460396.1 or WP_007462648.1 or WP_007463545.1 or WP_039909119.1.
- ATP + Uridine -> ADP + H+ + UMP in the cytosol. Uridine kinase  ATPUridine (EC 2.7.1.48), encoded by WP_007455458.1 or WP_007464858.1 or WP_039908042.1.
- ATP + UMP <-> ADP + UDP in the cytosol. UMP kinase (EC 2.7.4.4), encoded by WP_007456583.1 or WP_007458384.1 or WP_007458530.1.
- GTP + Uridine -> GDP + H+ + UMP in the cytosol. Uridine kinase (GTP:Uridine) (EC 2.7.1.48), encoded by WP_007455458.1 or WP_007464858.1 or WP_039908042.1.
- Cytosine + H+ + H2O -> Ammonium + Uracil in the cytosol. Cytosine deaminase (EC 3.5.4.1), encoded by WP_007466313.1.
- ATP + CMP <-> ADP + CDP in the cytosol. Cytidylate kinase (CMP) (EC 2.7.4.25), encoded by WP_007458384.1 or WP_007458530.1.
- ATP + CDP <-> ADP + CTP in the cytosol. Nucleoside-diphosphate kinase (ATP:CDP) (EC 2.7.4.6), encoded by WP_007464086.1.
- CTP + H2O -> CDP + H+ + Phosphate in the cytosol. Nucleoside-triphosphatase (CTP) (EC 3.6.1.5), encoded by WP_039908988.1.
- CDP + Reduced thioredoxin -> DCDP + H2O + Oxidized thioredoxin in the cytosol. Ribonucleoside-diphosphate reductase (CDP) (EC 1.17.4.1), encoded by WP_007453873.1 or WP_007455291.1 or WP_007456846.1 or (WP_007459132.1 and WP_051065957.1).
- ATP + DCMP <-> ADP + DCDP in the cytosol. Cytidylate kinase (dCMP) (EC 2.7.4.25), encoded by WP_007458384.1 or WP_007458530.1.
- ATP + DCDP <-> ADP + DCTP in the cytosol. Nucleoside-diphosphate kinase (ATP:dCDP) (EC 2.7.4.6), encoded by WP_007464086.1.
- DCTP + H+ + H2O -> DUTP + Ammonium in the cytosol. DCTP deaminase (EC 3.5.4.13), encoded by WP_007454159.1.
- DUTP + H2O -> DUMP + H+ + Diphosphate in the cytosol. DUTP diphosphatase (EC 3.6.1.23), encoded by WP_007455674.1 or WP_051065629.1.
- DUMP + H2O -> Deoxyuridine + Phosphate in the cytosol. 5'-nucleotidase (dUMP) (EC 3.1.3.89), encoded by WP_007460396.1 or WP_007462648.1 or WP_007463545.1 or WP_039909119.1.
- ATP + Deoxyuridine -> ADP + DUMP + H+ in the cytosol. Deoxyuridine kinase (ATP:Deoxyuridine) (EC 2.7.1.21), encoded by WP_007460278.1 or WP_083915803.1.
- DUMP + 5,10-Methylenetetrahydrofolate -> 7,8-Dihydrofolate + DTMP in the cytosol. Thymidylate synthase (EC 2.1.1.45), encoded by WP_039907492.1.
- ATP + DTMP <-> ADP + DTDP in the cytosol. DTMP kinase (EC 2.7.4.9), encoded by WP_083915961.1.
- ATP + DTDP <-> ADP + DTTP in the cytosol. Nucleoside-diphosphate kinase (ATP:dTDP) (EC 2.7.4.6), encoded by WP_007464086.1.
- DTTP + H2O -> DTMP + H+ + Diphosphate in the cytosol. Nucleoside triphosphate pyrophosphorylase (dttp) (EC 3.6.1.19), encoded by WP_007455674.1 or WP_051065629.1.
- DTMP + H2O -> Phosphate + Thymidine in the cytosol. 5'-nucleotidase (dTMP) (EC 3.1.3.89), encoded by WP_007460396.1 or WP_007462648.1 or WP_007463545.1 or WP_039909119.1.
- ATP + Thymidine -> ADP + DTMP + H+ in the cytosol. Thymidine kinase (ATP:thymidine) (EC 2.7.1.21), encoded by WP_007460278.1 or WP_083915803.1.
- ATP + DUDP <-> ADP + DUTP in the cytosol. Nucleoside-diphosphate kinase (ATP:dUDP) (EC 2.7.4.6), encoded by WP_007464086.1.
- DCTP + H2O -> DCMP + H+ + Diphosphate in the cytosol. Nucleoside triphosphate pyrophosphorylase (dctp) (EC 3.6.1.65), encoded by WP_007455674.1 or WP_007464923.1 or WP_007465519.1 or WP_039906906.1 or WP_051065629.1.
- DCMP + H2O -> Deoxycytidine + Phosphate in the cytosol. 5'-nucleotidase (dCMP) (EC 3.1.3.89), encoded by WP_007460396.1 or WP_007463545.1.
- Deoxycytidine + H+ + H2O -> Deoxyuridine + Ammonium in the cytosol. Deoxycytidine deaminase (EC 3.5.4.5), no gene assigned.
- CTP + H2O -> CMP + H+ + Diphosphate in the cytosol. Nucleoside triphosphate pyrophosphorylase (ctp) (EC 3.6.1.8), encoded by WP_007455674.1 or WP_007464923.1 or WP_007465519.1 or WP_039906906.1.
- 2 GTP -> 2 Diphosphate + Cyclic diguanosine monophosphate in the cytosol. Diguanylate cyclase, encoded by WP_007453883.1 or WP_007456635.1 or WP_007459298.1 or WP_007461060.1 or WP_007464544.1 or WP_007465663.1 or WP_007466309.1 or WP_083915805.1 or WP_083915964.1 or WP_083916057.1.
- GTP + 2 H2O -> GMP + 2 H+ + 2 Phosphate in the cytosol. GTP diphosphohydrolase (EC 3.6.1.5), encoded by WP_007458279.1.
- GTP + H+ + H2O -> Ammonium + XTP in the cytosol. GTP amine hydrolysis (spontaneous), spontaneous (no gene).
- H2O + XTP -> H+ + Diphosphate + Xanthosine 5'-phosphate in the cytosol. Nucleoside triphosphate pyrophosphorylase (xtp) (EC 3.6.1.66), encoded by WP_007456124.1.
- H2O + Xanthosine 5'-phosphate -> Phosphate + Xanthosine in the cytosol. 5'-nucleotidase (XMP) (EC 3.1.3.5), encoded by WP_007460396.1 or WP_007463545.1.
- GTP -> 3',5'-Cyclic GMP + Diphosphate in the cytosol. Guanylate cyclase (EC 4.6.1.2), encoded by WP_007463124.1 or WP_007466192.1.
- 3',5'-Cyclic GMP + H2O -> GMP + H+ in the cytosol. 3',5'-cyclic-nucleotide phosphodiesterase (EC 3.1.4.35), encoded by WP_007456312.1 or WP_007466232.1.
- H2O + 5-Phosphoguanylyl(3->5)guanosine -> 2 GMP + H+ in the cytosol. Linear diguanylate phosphodiesterase, no gene assigned.
- ATP + GDP <-> ADP + GTP in the cytosol. Nucleoside-diphosphate kinase (ATP:GDP) (EC 2.7.4.6), encoded by WP_007464086.1.
- ATP + UDP <-> ADP + UTP in the cytosol. Nucleoside-diphosphate kinase (ATP:UDP) (EC 2.7.4.6), encoded by WP_007464086.1.
- H2O + UTP -> H+ + Diphosphate + UMP in the cytosol. Nucleoside triphosphate pyrophosphorylase (utp) (EC 3.6.1.8), encoded by WP_007455674.1.
- ATP + H+ + Nicotinate D-ribonucleotide <-> Deamino-NAD+ + Diphosphate in the cytosol. Nicotinate-nucleotide adenylyltransferase (EC 2.7.7.18), encoded by WP_039906718.1.
- H2O + Xanthosine 5'-phosphate -> Phosphate + Xanthosine in the periplasm. 5'-nucleotidase (XMP) (EC 3.1.3.5), encoded by WP_007466227.1.
- H2O + IMP -> Inosine + Phosphate in the periplasm. 5'-nucleotidase (IMP) (EC 3.1.3.5), encoded by WP_007466227.1.
- H2O + UMP -> Phosphate + Uridine in the periplasm. 5'-nucleotidase (UMP) (EC 3.1.3.5), encoded by WP_007466227.1.
- DCMP + H2O -> Deoxycytidine + Phosphate in the periplasm. 5'-nucleotidase (dCMP) (EC 3.1.3.89), encoded by WP_007466227.1.
- CMP + H2O -> Cytidine + Phosphate in the cytosol. 5'-nucleotidase (CMP) (EC 3.1.3.91), encoded by WP_007460396.1 or WP_007463545.1.
- Cytidine + H+ + H2O -> Ammonium + Uridine in the cytosol. Cytidine deaminase (EC 3.5.4.5), encoded by WP_007455435.1.
- ATP + Cytidine -> ADP + CMP + H+ in the cytosol. ATP:cytidine 5'-phosphotransferase (EC 2.7.1.48), encoded by WP_007464858.1 or WP_039908042.1.
- Cytidine + GTP -> CMP + GDP + H+ in the cytosol. Cytidine kinase (GTP) (EC 2.7.1.48), encoded by WP_007455458.1 or WP_007464858.1 or WP_039908042.1.
- CMP + H2O -> Cytidine + Phosphate in the periplasm. 5'-nucleotidase (CMP) (EC 3.1.3.91), encoded by WP_007466227.1.
- DTMP + H2O -> Phosphate + Thymidine in the periplasm. 5'-nucleotidase (dTMP) (EC 3.1.3.89), encoded by WP_007466227.1.
- DAMP + H2O -> Deoxyadenosine + Phosphate in the periplasm. 5'-nucleotidase (dAMP) (EC 3.1.3.89), encoded by WP_007466227.1.
- AMP + H2O -> Adenosine + Phosphate in the cytosol. 5'-nucleotidase (AMP) (EC 3.1.3.5), encoded by WP_007460396.1 or WP_007463545.1.
- Adenosine + H+ + H2O -> Inosine + Ammonium in the cytosol. Adenosine deaminase (EC 3.5.4.4), encoded by WP_007455456.1 or WP_007458135.1.
- Adenosine + ATP -> ADP + AMP + H+ in the cytosol. Adenosine kinase (EC 2.7.1.74), encoded by WP_007463209.1 or WP_007465256.1.
- AMP + H2O -> Adenosine + Phosphate in the periplasm. 5'-nucleotidase (AMP) (EC 3.1.3.5), encoded by WP_007466227.1.
- DGMP + H2O -> Deoxyguanosine + Phosphate in the periplasm. 5'-nucleotidase (dGMP) (EC 3.1.3.89), encoded by WP_007466227.1.
- GMP + H2O -> Guanosine + Phosphate in the periplasm. 5'-nucleotidase (GMP) (EC 3.1.3.5), encoded by WP_007466227.1.
- GTP + H2O -> GDP + H+ + Phosphate in the cytosol. Nucleoside-triphosphatase (GTP) (EC 3.6.5.6), encoded by WP_039908988.1.
- GTP + H2O -> GMP + H+ + Diphosphate in the cytosol. Nucleoside triphosphate pyrophosphorylase (gtp) (EC 3.6.1.8), encoded by WP_007455674.1 or WP_039906906.1 or WP_083915886.1.
- ATP + H2O -> AMP + H+ + Diphosphate in the cytosol. Nucleoside triphosphate pyrophosphorylase (atp) (EC 3.6.1.8), encoded by WP_007455674.1.
- GTP + H2O -> Guanosine + Inorganic triphosphate in the cytosol. Nucleoside triphosphate tripolyhydrolase, encoded by WP_007463868.1.
- ADP + Reduced thioredoxin -> DADP + H2O + Oxidized thioredoxin in the cytosol. Ribonucleoside-diphosphate reductase (ADP) (EC 1.17.4.1), encoded by WP_007453873.1 or WP_007455291.1 or WP_007456846.1 or (WP_007459132.1 and WP_051065957.1).
- ATP + DAMP <-> ADP + DADP in the cytosol. Deoxyadenylate kinase (EC 2.7.4.3), encoded by WP_007453861.1 or WP_007465256.1.
- ATP + DADP <-> ADP + DATP in the cytosol. Nucleoside-diphosphate kinase (ATP:dADP) (EC 2.7.4.6), encoded by WP_007464086.1.
- DATP + H+ + H2O -> DITP + Ammonium in the cytosol. DATP amine hydrolysis (spontaneous), spontaneous (no gene).
- DITP + H2O -> DIMP + H+ + Diphosphate in the cytosol. Nucleoside triphosphate pyrophosphorylase (ditp) (EC 3.6.1.66), encoded by WP_007455674.1 or WP_007456124.1.
- DIMP + H2O -> Deoxyinosine + Phosphate in the cytosol. 5'-nucleotidase (dIMP), encoded by WP_007463545.1.
- DATP + H2O -> DAMP + H+ + Diphosphate in the cytosol. Nucleoside triphosphate pyrophosphorylase (datp) (EC 3.6.1.19), encoded by WP_007455674.1.
- DAMP + H2O -> Deoxyadenosine + Phosphate in the cytosol. 5'-nucleotidase (dAMP) (EC 3.1.3.89), encoded by WP_007460396.1 or WP_007463545.1.
- Deoxyadenosine + H+ + H2O -> Deoxyinosine + Ammonium in the cytosol. Deoxyadenosine deaminase (EC 3.5.4.4), encoded by WP_007458135.1.
- GDP + Reduced thioredoxin -> DGDP + H2O + Oxidized thioredoxin in the cytosol. Ribonucleoside-diphosphate reductase (GDP) (EC 1.17.4.1), encoded by WP_007453873.1 or WP_007455291.1 or WP_007456846.1 or (WP_007459132.1 and WP_051065957.1).
- ATP + DGMP <-> ADP + DGDP in the cytosol. Deoxyguanylate kinase (dGMP:ATP) (EC 2.7.4.8), encoded by WP_007458372.1.
- ATP + DGDP <-> ADP + DGTP in the cytosol. Nucleoside-diphosphate kinase (ATP:dGDP) (EC 2.7.4.6), encoded by WP_007464086.1.
- DGTP + H2O -> DGMP + H+ + Diphosphate in the cytosol. Nucleoside triphosphate pyrophosphorylase (dgtp) (EC 3.6.1.19), encoded by WP_007455674.1 or WP_039906906.1 or WP_083915886.1.
- DGMP + H2O -> Deoxyguanosine + Phosphate in the cytosol. 5'-nucleotidase (dGMP) (EC 3.1.3.89), encoded by WP_007460396.1 or WP_007463545.1.
- DGTP + H2O -> Deoxyguanosine + Inorganic triphosphate in the cytosol. Nucleoside triphosphate tripolyhydrolase (EC 3.1.5.1), encoded by WP_007463868.1.
- Reduced thioredoxin + UDP -> DUDP + H2O + Oxidized thioredoxin in the cytosol. Ribonucleoside-diphosphate reductase (UDP) (EC 1.17.4.1), encoded by WP_007453873.1 or WP_007455291.1 or WP_007456846.1 or (WP_007459132.1 and WP_051065957.1).
- ATP + Flavodoxin (reduced) - obsolete -> DATP + H2O + Flavodoxin (oxidized) - obsolete in the cytosol. Ribonucleoside-triphosphate reductase (ATP) (flavodoxin), no gene assigned.

Genes: WP_007460396.1, WP_007455456.1, WP_007458135.1, WP_007465256.1, WP_007458231.1, WP_007463124.1, WP_007466192.1, WP_007463209.1, WP_007454296.1, WP_007454749.1, WP_007458513.1, WP_007459277.1, WP_007463342.1, WP_007464923.1, WP_007454190.1, WP_007458278.1, WP_007455725.1, WP_007466163.1, WP_007466058.1, WP_007466313.1, WP_007455435.1, WP_007464858.1, WP_039908042.1, WP_007455458.1, WP_007458384.1, WP_007458530.1, WP_007453861.1, WP_007454159.1, WP_007458372.1, WP_007453883.1, WP_007456635.1, WP_007459298.1, WP_007461060.1, WP_007464544.1, WP_007465663.1, WP_007466309.1, WP_083915805.1, WP_083915964.1, WP_083916057.1, WP_083915961.1, WP_007460278.1, WP_083915803.1, WP_007466300.1, WP_007455674.1, WP_051065629.1, WP_007458279.1, WP_007464625.1, WP_007466123.1, WP_007462588.1, WP_007464086.1, WP_039906718.1, WP_007462648.1, WP_007463545.1, WP_039909119.1, WP_007466227.1, WP_039908988.1, WP_039906906.1, WP_083915886.1, WP_007456124.1, WP_007465519.1, WP_007463868.1, WP_007456312.1, WP_007466232.1, WP_007453873.1, WP_007455291.1, WP_007456846.1, WP_007459132.1, WP_051065957.1, WP_007455438.1, WP_039907492.1, WP_007456583.1, WP_007455495.1, WP_007458350.1

Subsystem: Nucleotide Salvage Pathway